Organism: Oxalobacter formigenes OXCC13
Category: Metabolite Pathway / Metabolic
Propagated by homology from SMP0002125

Reactions among these elements:
1. S-Lactoylglutathione <=> Glutathione + Pyruvaldehyde; enzyme: Lactoylglutathione lyase, lactoylglutathione lyase

Proteins:
Lactoylglutathione lyase; Hydroxyacylglutathione hydrolase

Genes in the diagram:
gloA, gloB, OFBG_00955

Compounds and other labels in the diagram:
FAD; Glutathione; Hydrogen Ion; L-Lactic acid; Nickel; Protein; Pyruvaldehyde; Pyruvic acid; S-Lactoylglutathione; Ubiquinol-6; Ubiquinone-6; Water

Summary:
The degradation of methylglyoxal starts with methylglyoxal being degraded by interacting with glutathione and a glyoxalase resulting in the release of a (R)-S-lactoylglutatione. This compound in turn reacts with a water molecule through a glyoxalase II resulting in the releas of glutathione, a hydrogen ion and an R-lactate. The R-lactate in turn reacts with an ubiquinone through a D-lactate dehydrogenase resulting in the release of an ubiquinol and a pyruvate which can then be incorporated the pyruvate metabolism

Pathway: Methylglyoxal Degradation I (SMP0335891, PW341626)